Valine, leucine, and isoleucine metabolism in Thermobacillus composti KWC4
Subsystem of EMBL GEMs Thermobacillus composti KWC4, a genome-scale metabolic model of Thermobacillus composti KWC4. It holds 18 reactions and 16 genes.
The model file names no subsystems; reactions are grouped by the subsystem or pathway that their identifiers have in BiGG, VMH, KEGG or MetaCyc, so a group may be only a fragment of its pathway.

1. 3-hydroxyisobutyryl-CoA hydrolase (3HBCOAHL), EC 3.1.2.4
   H2O + (S)-3-Hydroxyisobutyryl-CoA -> CoA + H+ + 3-Hydroxy-2-methylpropanoate  (cytosol)

2. 3-hydroxyisobutyrate dehydrogenase (HIBDkt), EC 1.1.1.35
   NAD+ + 3-Hydroxy-2-methylpropanoate -> H+ + NADH + (S)-Methylmalonate semialdehyde  (cytosol)
   Genes: WP_015256088.1

3. Acetolactate synthase (ACLS), EC 2.2.1.6
   H+ + 2 Pyruvate -> (S)-2-Acetolactate + CO2  (cytosol)
   Genes: WP_015253952.1 and WP_015253953.1

4. Ketol-acid reductoisomerase (2,3-dihydroxy-3-methylbutanoate) (KARA1), EC 1.1.1.86
   (R)-2,3-Dihydroxy-3-methylbutanoate + NADP+ <-> (S)-2-Acetolactate + H+ + NADPH  (cytosol)
   Genes: WP_015253954.1

5. Acyl CoA dehydrogenase  isobutyryl CoA (ACOADH2), EC 1.3.99.2
   O2 + 2 Isobutyryl-CoA -> 2 H2O + 2 2-Methylprop-2-enoyl-CoA  (cytosol)
   Genes: WP_015254146.1

6. Dihydroxy-acid dehydratase (2,3-dihydroxy-3-methylbutanoate) (DHAD1), EC 4.2.1.9
   (R)-2,3-Dihydroxy-3-methylbutanoate -> 3-Methyl-2-oxobutanoate + H2O  (cytosol)
   Genes: WP_015253412.1 or WP_041853894.1

7. 2-isopropylmalate synthase (IPPS), EC 2.3.3.13
   3-Methyl-2-oxobutanoate + Acetyl-CoA + H2O -> 3-Carboxy-3-hydroxy-4-methylpentanoate + CoA + H+  (cytosol)
   Genes: WP_015253955.1 or WP_015254350.1 or WP_041853934.1

8. 2-isopropylmalate hydratase (IPPMIb), EC 4.2.1.33
   2-Isopropylmaleate + H2O <-> 3-Carboxy-3-hydroxy-4-methylpentanoate  (cytosol)
   Genes: WP_015254674.1 and WP_015254675.1

9. Valine transaminase (VALTA), EC 2.6.1.6
   2-Oxoglutarate + L-Valine <-> 3-Methyl-2-oxobutanoate + L-Glutamate  (cytosol)
   Genes: WP_015254560.1 or WP_015255373.1

10. Isoleucine transaminase (ILETA), EC 2.6.1.42
   2-Oxoglutarate + L-Isoleucine <-> (S)-3-Methyl-2-oxopentanoate + L-Glutamate  (cytosol)
   Genes: WP_015254560.1 or WP_015255373.1

11. Leucine transaminase (LEUTA), EC 2.6.1.67
   2-Oxoglutarate + L-Leucine <-> 4-Methyl-2-oxopentanoate + L-Glutamate  (cytosol)
   Genes: WP_015254560.1 or WP_015255373.1

12. 3-isopropylmalate dehydrogenase (IPMD), EC 1.1.1.85
   3-Carboxy-2-hydroxy-4-methylpentanoate + NAD+ -> 3-Carboxy-4-methyl-2-oxopentanoate + H+ + NADH  (cytosol)
   Genes: WP_015253956.1

13. 2-Oxo-4-methyl-3-carboxypentanoate decarboxylation (OMCDC), EC 1.1.1.85
   3-Carboxy-4-methyl-2-oxopentanoate + H+ -> 4-Methyl-2-oxopentanoate + CO2  (cytosol)
   Genes: none (spontaneous)

14. 3-isopropylmalate dehydratase (IPPMIa), EC 4.2.1.33
   3-Carboxy-2-hydroxy-4-methylpentanoate <-> 2-Isopropylmaleate + H2O  (cytosol)
   Genes: WP_015254674.1 and WP_015254675.1

15. L-threonine deaminase (THRD_L), EC 4.3.1.19
   L-Threonine -> 2-Oxobutanoate + Ammonium  (cytosol)
   Genes: WP_015253510.1

16. 2-aceto-2-hydroxybutanoate synthase (ACHBS), EC 2.2.1.6
   2-Oxobutanoate + H+ + Pyruvate -> (S)-2-Aceto-2-hydroxybutanoate + CO2  (cytosol)
   Genes: WP_015253952.1 and WP_015253953.1

17. Ketol-acid reductoisomerase (2-Acetolactate) (KARA2), EC 1.1.1.86
   (S)-2-Aceto-2-hydroxybutanoate + H+ + NADPH <-> (R)-2,3-Dihydroxy-3-methylpentanoate + NADP+  (cytosol)
   Genes: WP_015253954.1

18. Dihydroxy-acid dehydratase (2,3-dihydroxy-3-methylpentanoate) (DHAD2), EC 4.2.1.9
   (R)-2,3-Dihydroxy-3-methylpentanoate -> (S)-3-Methyl-2-oxopentanoate + H2O  (cytosol)
   Genes: WP_015253412.1 or WP_041853894.1